One subsystem of AGORA2 Kluyvera intermedia FOSA7093, a genome-scale metabolic model of Kluyvera intermedia FOSA7093, version 2.01: 4 reactions and 3 genes.
Reactions are grouped by the subsystem they have in other AGORA2 strains.

- Dimethylallyl diphosphate + Isopentenyl diphosphate => Geranyl diphosphate + Diphosphate in the cytoplasm. Dimethylallyltranstransferase (EC 2.5.1.1), encoded by unknown genes and AB182_RS19840 and AB182_RS28380. Rhea 22411; KEGG R01658; MetaNetX MNXR97512.
- Geranyl diphosphate + Isopentenyl diphosphate => Farnesyl diphosphate + Diphosphate in the cytoplasm. Geranyltranstransferase (EC 2.5.1.10), encoded by unknown gene and AB182_RS19840 and AB182_RS28380 and unknown gene. Rhea 19364; KEGG R02003; MetaNetX MNXR99634.
- Farnesyl diphosphate + Isopentenyl diphosphate => 2-trans,6-trans,10-trans-geranylgeranyl diphosphate(3-) + Diphosphate in the cytoplasm. Farnesyltranstransferase (EC 2.5.1.29), encoded by AB182_RS28380. MetaNetX MNXR55435.
- Farnesyl diphosphate + Isopentenyl diphosphate => Diphosphate + trans,trans,cis-Geranylgeranyl diphosphate in the cytoplasm. Farnesyltranstransferase (Trans, Trans, Cis-Geranylgeranyl Diphosphate-Generating) (EC 2.5.1.-), encoded by AB182_RS20880. MetaNetX MNXR99666.

Subsystem: Cholesterol metabolism